Glycerophospholipid metabolism in Pseudorhodobacter antarcticus

Class: Membrane lipid metabolism. Proteins placed by automatic annotation (unreviewed entries).

Member: glycerol-3-phosphate dehydrogenase [NAD(P)(+)] (EC 1.1.1.94); glycerol-3-phosphate dehydrogenase (NAD(+)) (EC 1.1.1.8). Genes: gpsA (SAMN05216227_10178, A0A1H8HGZ9)
  sn-glycerol 3-phosphate + NAD(+) = dihydroxyacetone phosphate + NADH + H(+) [RHEA:11092]
  sn-glycerol 3-phosphate + NADP(+) = dihydroxyacetone phosphate + NADPH + H(+) [RHEA:11096]
